# RNA biosynthesis > RNA polymerase III-dependent transcription > TFIIIe transcription factor complex > component RPC34

Organism: Oryza sativa ssp. indica
Source: MapMan bin assignment (PLAZA 5.0)

Genes assigned to this bin (1):
- OsR498G0612897600.01

Identifier: 15.4.5.2
Parent bin: RNA biosynthesis > RNA polymerase III-dependent transcription > TFIIIe transcription factor complex
